Proline biosynthesis in Humisphaera borealis M1803

Genome GCF_015169395.1 (Planctomycetota); 3 of 4 orthologous groups present.

- ProB, Glutamate 5-kinase (COG0263; EC 2.7.2.11): IPV69_RS15960 (WP_206290683.1, 391 aa)
  L-glutamate + ATP = L-glutamyl 5-phosphate + ADP
- ProA, Gamma-glutamyl phosphate reductase (COG0014; EC 1.2.1.41): IPV69_RS09895 (WP_206294946.1, 421 aa)
  L-glutamate 5-semialdehyde + phosphate + NADP(+) = L-glutamyl 5-phosphate + NADPH + H(+)
- ProC, Pyrroline-5-carboxylate reductase (COG0345; EC 1.5.1.2): IPV69_RS22330 (WP_206291942.1, 289 aa)
  (1) L-proline + NAD(+) = (S)-1-pyrroline-5-carboxylate + NADH + 2 H(+). (2) L-proline + NADP(+) = (S)-1-pyrroline-5-carboxylate + NADPH + 2 H(+)
Not found in this genome: OCDMu (COG2423)
